A KEGG organism pathway
Organism: Psychrobacter cryohalolentis (Prokaryotes > Bacteria > other Gammaproteobacteria > Psychrobacter)
Projected from a reference pathway through KEGG orthologs, so not all of it need apply to this organism.

[Reaction sequence 1]
1. L-Glutamate => gamma-L-Glutamyl-L-cysteine. ATP + L-Glutamate + L-Cysteine <=> ADP + Orthophosphate + gamma-L-Glutamyl-L-cysteine (R00894, EC 6.3.2.2). Catalysed by glutamate---cysteine ligase: Pcryo_0043.
2. gamma-L-Glutamyl-L-cysteine => Glutathione. ATP + gamma-L-Glutamyl-L-cysteine + Glycine <=> ADP + Orthophosphate + Glutathione (R00497, EC 6.3.2.3). Catalysed by glutathione synthase: Pcryo_2033.

[Further reactions]
- NADPH + Glutathione disulfide => NADP+ + Glutathione. 2 Glutathione + NADP+ <=> Glutathione disulfide + NADPH + H+ (R00115, EC 1.8.1.7). Catalysed by glutathione reductase (NADPH): Pcryo_1966.
- Glutathione => Glutathione disulfide. Hydrogen peroxide + 2 Glutathione <=> Glutathione disulfide + 2 H2O (R00274, EC 1.11.1.9). Catalysed by glutathione peroxidase: Pcryo_0694.
- Glutathione => Cys-Gly + L-Glutamate. Glutathione + H2O <=> Cys-Gly + L-Glutamate (R00494, EC 3.4.19.13). Catalysed by gamma-glutamyltranspeptidase / glutathione hydrolase: Pcryo_1221.
- Cys-Gly => Glycine + L-Cysteine. Cys-Gly + H2O <=> L-Cysteine + Glycine (R00899, EC 3.4.11.1, 3.4.11.2). Catalysed by leucyl aminopeptidase: Pcryo_0051; aminopeptidase N: Pcryo_1508.
- Glutathione + L-Amino acid => (5-L-Glutamyl)-L-amino acid + Cys-Gly. Glutathione + L-Amino acid <=> Cys-Gly + (5-L-Glutamyl)-L-amino acid (R01262, EC 2.3.2.2). Catalysed by gamma-glutamyltranspeptidase / glutathione hydrolase: Pcryo_1221.
- RX + Glutathione => R-S-Glutathione. RX + Glutathione <=> Halide + R-S-Glutathione (R03522, EC 2.5.1.18). Catalysed by glutathione S-transferase: Pcryo_0878, Pcryo_1722, Pcryo_2073, Pcryo_1010.
- R-S-Glutathione => R-S-Cysteinylglycine + L-Glutamate. R-S-Glutathione + H2O <=> R-S-Cysteinylglycine + L-Glutamate (R03916, EC 2.3.2.2). Catalysed by gamma-glutamyltranspeptidase / glutathione hydrolase: Pcryo_1221.
- R-S-Cysteinylglycine => S-Substituted L-cysteine + Glycine. R-S-Cysteinylglycine + H2O <=> S-Substituted L-cysteine + Glycine (R04951, EC 3.4.11.1, 3.4.11.2). Catalysed by leucyl aminopeptidase: Pcryo_0051; aminopeptidase N: Pcryo_1508.
- NADP+ => NADPH. Isocitrate + NADP+ <=> 2-Oxoglutarate + CO2 + NADPH + H+ (R00267, EC 1.1.1.42). Catalysed by isocitrate dehydrogenase: Pcryo_0315, Pcryo_0314.
- L-Ornithine => Putrescine. L-Ornithine <=> Putrescine + CO2 (R00670, EC 4.1.1.17). Catalysed by ornithine decarboxylase: Pcryo_0037.

The pathway described above: Glutathione metabolism - Psychrobacter cryohalolentis
KEGG pathway pcr00480
Class: Metabolism > Metabolism of other amino acids

[Modules complete in this genome]
- Glutathione biosynthesis, glutamate => glutathione (M00118)
